L-serine biosynthesis in Desulfuribacillus alkaliarsenatis

Class: Amino-acid biosynthesis. Proteins placed by automatic annotation (unreviewed entries).

Sub-pathway: L-serine from 3-phospho-D-glycerate
Step 1 of 3: phosphoglycerate dehydrogenase (EC 1.1.1.95); 2-oxoglutarate reductase (EC 1.1.1.399). Genes: BHF68_02190 (A0A1E5G5Y2)
  (2R)-3-phosphoglycerate + NAD(+) = 3-phosphooxypyruvate + NADH + H(+) [RHEA:12641]
  (R)-2-hydroxyglutarate + NAD(+) = 2-oxoglutarate + NADH + H(+) [RHEA:49612]
Step 2 of 3: phosphoserine transaminase (EC 2.6.1.52). Genes: serC (BHF68_09850, A0A1E5G012)
  O-phospho-L-serine + 2-oxoglutarate = 3-phosphooxypyruvate + L-glutamate [RHEA:14329]
  4-(phosphooxy)-L-threonine + 2-oxoglutarate = (R)-3-hydroxy-2-oxo-4-phosphooxybutanoate + L-glutamate [RHEA:16573]
